Membrane Lipid Metabolism in Fodinicurvata sediminis DSM 21159
Subsystem of EMBL GEMs Fodinicurvata sediminis DSM 21159, a genome-scale metabolic model of Fodinicurvata sediminis DSM 21159. It holds 50 reactions and 25 genes.
The model file names no subsystems; reactions are grouped by the subsystem or pathway that their identifiers have in BiGG, VMH, KEGG or MetaCyc, so a group may be only a fragment of its pathway.

1. Acyl-CoA dehydrogenase (butanoyl-CoA) (ACOAD1f), EC 1.3.99.3
   Butanoyl-CoA + FAD ⇌ Crotonoyl-CoA + FADH2  (cytosol)
   Genes: WP_022727071.1 or WP_022728941.1 or WP_022730034.1

2. 3-hydroxyacyl-CoA dehydratase (3-hydroxybutanoyl-CoA) (ECOAH1), EC 4.2.1.55
   (S)-3-Hydroxybutanoyl-CoA ⇌ Crotonoyl-CoA + H2O  (cytosol)
   Genes: WP_022727572.1 or WP_022728432.1 or WP_022729351.1

3. Acyl-CoA dehydrogenase (hexanoyl-CoA) (ACOAD2f), EC 1.3.99.3
   FAD + Hexanoyl-CoA (n-C6:0CoA) ⇌ FADH2 + Trans-Hex-2-enoyl-CoA  (cytosol)
   Genes: WP_022727071.1 or WP_022728941.1 or WP_022730034.1

4. 3-hydroxyacyl-CoA dehydratase (3-hydroxyhexanoyl-CoA) (ECOAH2), EC 4.2.1.74
   (S)-3-Hydroxyhexanoyl-CoA ⇌ H2O + Trans-Hex-2-enoyl-CoA  (cytosol)
   Genes: WP_022727572.1 or WP_022728432.1 or WP_022729351.1

5. Acyl-CoA dehydrogenase (octanoyl-CoA) (ACOAD3f), EC 1.3.99.3
   FAD + Octanoyl-CoA (n-C8:0CoA) ⇌ FADH2 + Trans-Oct-2-enoyl-CoA  (cytosol)
   Genes: WP_022727071.1 or WP_022728941.1 or WP_022730034.1

6. 3-hydroxyacyl-CoA dehydratase (3-hydroxyoctanoyl-CoA) (ECOAH3), EC 4.2.1.74
   (S)-3-Hydroxyoctanoyl-CoA ⇌ H2O + Trans-Oct-2-enoyl-CoA  (cytosol)
   Genes: WP_022727572.1 or WP_022728432.1 or WP_022729351.1

7. Acyl-CoA dehydrogenase (decanoyl-CoA) (ACOAD4f), EC 1.3.99.3
   Decanoyl-CoA (n-C10:0CoA) + FAD ⇌ Trans-Dec-2-enoyl-CoA + FADH2  (cytosol)
   Genes: WP_022727071.1 or WP_022728941.1 or WP_022730034.1

8. 3-hydroxyacyl-CoA dehydratase (3-hydroxydecanoyl-CoA) (ECOAH4), EC 4.2.1.74
   (S)-3-Hydroxydecanoyl-CoA ⇌ Trans-Dec-2-enoyl-CoA + H2O  (cytosol)
   Genes: WP_022727572.1 or WP_022728432.1 or WP_022729351.1

9. Acyl-CoA dehydrogenase (dodecanoyl-CoA) (ACOAD5f), EC 1.3.99.3
   Dodecanoyl-CoA (n-C12:0CoA) + FAD → Trans-Dodec-2-enoyl-CoA + FADH2  (cytosol)
   Genes: WP_022727071.1 or WP_022728941.1 or WP_022730034.1

10. 3-hydroxyacyl-CoA dehydratase (3-hydroxydodecanoyl-CoA) (ECOAH5), EC 4.2.1.74
   (S)-3-Hydroxydodecanoyl-CoA ⇌ Trans-Dodec-2-enoyl-CoA + H2O  (cytosol)
   Genes: WP_022727572.1 or WP_022728432.1 or WP_022729351.1

11. Acyl-CoA dehydrogenase (tetradecanoyl-CoA) (ACOAD6f), EC 1.3.99.3
   FAD + Tetradecanoyl-CoA (n-C14:0CoA) ⇌ FADH2 + Trans-Tetradec-2-enoyl-CoA  (cytosol)
   Genes: WP_022727071.1 or WP_022728941.1 or WP_022730034.1

12. 3-cis-2-trans-enoyl-CoA isomerase (CTECOAI6), EC 5.3.3.8
   Tetradecenoyl-CoA (n-C14:1CoA) ⇌ Trans-Tetradec-2-enoyl-CoA  (cytosol)
   Genes: WP_022727453.1 or WP_022727572.1 or WP_022728803.1 or WP_022729351.1

13. 3-hydroxyacyl-CoA dehydratase (3-hydroxytetradecanoyl-CoA) (ECOAH6), EC 4.2.1.74
   (S)-3-Hydroxytetradecanoyl-CoA ⇌ H2O + Trans-Tetradec-2-enoyl-CoA  (cytosol)
   Genes: WP_022727572.1 or WP_022728432.1 or WP_022729351.1

14. Acyl-CoA dehydrogenase (octadecanoyl-CoA) (ACOAD8f)
   FAD + Stearoyl-CoA (n-C18:0CoA) ⇌ FADH2 + Trans-Octadec-2-enoyl-CoA  (cytosol)
   Genes: WP_022727071.1 or WP_022728941.1 or WP_022730034.1

15. 3-cis-2-trans-enoyl-CoA isomerase (CTECOAI8), EC 5.3.3.8
   Octadecenoyl-CoA (n-C18:1CoA) ⇌ Trans-Octadec-2-enoyl-CoA  (cytosol)
   Genes: WP_022727453.1 or WP_022727572.1 or WP_022728803.1 or WP_022729351.1

16. 3-hydroxyacyl-CoA dehydratase (3-hydroxyoctadecanoyl-CoA) (ECOAH8), EC 4.2.1.134
   (S)-3-Hydroxyoctadecanoyl-CoA ⇌ H2O + Trans-Octadec-2-enoyl-CoA  (cytosol)
   Genes: WP_022727572.1 or WP_022729351.1

17. 3-cis-2-trans-enoyl-CoA isomerase (CTECOAI7), EC 5.3.3.8
   Hexadecenoyl-CoA (n-C16:1CoA) ⇌ Trans-Hexadec-2-enoyl-CoA  (cytosol)
   Genes: WP_022727453.1 or WP_022727572.1 or WP_022728803.1 or WP_022729351.1

18. Acyl-CoA dehydrogenase (hexadecanoyl-CoA) (ACOAD7f), EC 1.3.99.3
   FAD + Palmitoyl-CoA (n-C16:0CoA) ⇌ FADH2 + Trans-Hexadec-2-enoyl-CoA  (cytosol)
   Genes: WP_022727071.1 or WP_022728941.1 or WP_022730034.1

19. 3-hydroxyacyl-CoA dehydratase (3-hydroxyhexadecanoyl-CoA) (ECOAH7), EC 4.2.1.74
   (S)-3-Hydroxyhexadecanoyl-CoA ⇌ H2O + Trans-Hexadec-2-enoyl-CoA  (cytosol)
   Genes: WP_022727572.1 or WP_022728432.1 or WP_022729351.1

20. Acetyl-CoA C-acetyltransferase (ACACT1r), EC 2.3.1.9
   2 Acetyl-CoA ⇌ Acetoacetyl-CoA + CoA  (cytosol)
   Genes: WP_022727633.1 or WP_022730040.1

21. 3-hydroxyacyl-CoA dehydrogenase (acetoacetyl-CoA) (HACD1), EC 1.1.1.35
   Acetoacetyl-CoA + H+ + NADH ⇌ (S)-3-Hydroxybutanoyl-CoA + NAD+  (cytosol)
   Genes: WP_022727833.1 or WP_022729102.1

22. 3-hydroxyacyl-CoA dehydrogenase (acetoacetyl-CoA) (HACD1i), EC 1.1.1.35
   (S)-3-Hydroxybutanoyl-CoA + NAD+ → Acetoacetyl-CoA + H+ + NADH  (cytosol)
   Genes: WP_022727453.1 or WP_022728803.1

23. Acetyl-CoA acyltransferase (hexadecanoyl-CoA), (r) (ACACT8r)
   3-Oxooctadecanoyl-CoA + CoA ⇌ Acetyl-CoA + Palmitoyl-CoA (n-C16:0CoA)  (cytosol)

24. Acetyl-CoA carboxylase (ACCOAC), EC 6.4.1.2
   Acetyl-CoA + ATP + Bicarbonate → ADP + H+ + Malonyl-CoA + Phosphate  (cytosol)
   Genes: WP_022727586.1 and WP_022727868.1 and WP_022728326.1 and WP_022728327.1

25. Malonyl-CoA-ACP transacylase (MCOATA), EC 2.3.1.86
   Acyl carrier protein + Malonyl-CoA ⇌ CoA + Malonyl-[acyl-carrier protein]  (cytosol)
   Genes: WP_022727478.1 or (WP_022727476.1 and WP_022727478.1)

26. Fatty acid biosynthesis (n-C12:0) (C120SN)
   Acetoacetyl-ACP + 14 H+ + 4 Malonyl-[acyl-carrier protein] + 10 NADPH → 4 Acyl carrier protein + 4 CO2 + Dodecanoyl-ACP (n-C12:0ACP) + 5 H2O + 10 NADP+  (cytosol)
   Genes: (WP_022727475.1 and WP_022727477.1 and WP_022728494.1 and WP_022729968.1) or (WP_022727475.1 and WP_022727477.1 and WP_022729968.1 and WP_026988945.1) or (WP_022727477.1 and WP_022728494.1 and WP_022728495.1 and WP_022729968.1) or (WP_022727477.1 and WP_022728495.1 and WP_022729968.1 and WP_026988945.1)

27. Acetyl-CoA ACP transacylase (ACOATA), EC 2.3.1.86
   Acyl carrier protein + Acetyl-CoA ⇌ Acetyl-ACP + CoA  (cytosol)
   Genes: WP_022727445.1 or WP_022727475.1 or WP_022728495.1 or (WP_022727445.1 and WP_022727476.1)

28. Beta-ketoacyl-ACP synthase (KAS14), EC 2.3.1.86
   Acetyl-ACP + H+ + Malonyl-[acyl-carrier protein] → Acyl carrier protein + Acetoacetyl-ACP + CO2  (cytosol)
   Genes: WP_022727445.1 or WP_022727475.1 or WP_022728495.1

29. Fatty acid biosynthesis (n-C14:0) (C140SN)
   Acetoacetyl-ACP + 17 H+ + 5 Malonyl-[acyl-carrier protein] + 12 NADPH → 5 Acyl carrier protein + 5 CO2 + 6 H2O + Myristoyl-ACP (n-C14:0ACP) + 12 NADP+  (cytosol)
   Genes: (WP_022727475.1 and WP_022727477.1 and WP_022728494.1 and WP_022729968.1) or (WP_022727475.1 and WP_022727477.1 and WP_022729968.1 and WP_026988945.1) or (WP_022727477.1 and WP_022728494.1 and WP_022728495.1 and WP_022729968.1) or (WP_022727477.1 and WP_022728495.1 and WP_022729968.1 and WP_026988945.1)

30. Fatty acid biosynthesis (n-C14:1) (C141SN)
   Acetoacetyl-ACP + 16 H+ + 5 Malonyl-[acyl-carrier protein] + 11 NADPH → 5 Acyl carrier protein + 5 CO2 + 6 H2O + 11 NADP+ + Cis-tetradec-7-enoyl-[acyl-carrier protein] (n-C14:1)  (cytosol)
   Genes: WP_022727477.1 and WP_022728494.1 and WP_022728495.1 and WP_022729968.1 and WP_026988945.1

31. Fatty acid biosynthesis (n-C16:0) (C160SN)
   Acetoacetyl-ACP + 20 H+ + 6 Malonyl-[acyl-carrier protein] + 14 NADPH → 6 Acyl carrier protein + 6 CO2 + 7 H2O + 14 NADP+ + Palmitoyl-ACP (n-C16:0ACP)  (cytosol)
   Genes: (WP_022727475.1 and WP_022727477.1 and WP_022728494.1 and WP_022729968.1) or (WP_022727475.1 and WP_022727477.1 and WP_022729968.1 and WP_026988945.1) or (WP_022727477.1 and WP_022728494.1 and WP_022728495.1 and WP_022729968.1) or (WP_022727477.1 and WP_022728495.1 and WP_022729968.1 and WP_026988945.1)

32. Fatty acid biosynthesis (n-C16:1) (C161SN)
   Acetoacetyl-ACP + 19 H+ + 6 Malonyl-[acyl-carrier protein] + 13 NADPH → 6 Acyl carrier protein + 6 CO2 + 7 H2O + Cis-hexadec-9-enoyl-[acyl-carrier protein] (n-C16:1) + 13 NADP+  (cytosol)
   Genes: WP_022727477.1 and WP_022728494.1 and WP_022728495.1 and WP_022729968.1 and WP_026988945.1

33. Fatty acid biosynthesis (n-C18:1) (C181SN)
   Acetoacetyl-ACP + 22 H+ + 7 Malonyl-[acyl-carrier protein] + 15 NADPH → 7 Acyl carrier protein + 7 CO2 + 8 H2O + 15 NADP+ + Cis-octadec-11-enoyl-[acyl-carrier protein] (n-C18:1)  (cytosol)
   Genes: WP_022727475.1 and WP_022727477.1 and WP_022728494.1 and WP_022728495.1 and WP_022729968.1 and WP_026988945.1

34. 3-hydroxy-myristoyl-ACP synthesis (KAS16)
   Dodecanoyl-ACP (n-C12:0ACP) + 2 H+ + Malonyl-[acyl-carrier protein] + NADPH → (R)-3-Hydroxytetradecanoyl-[acyl-carrier protein] + Acyl carrier protein + CO2 + NADP+  (cytosol)
   Genes: (WP_022727475.1 and WP_022727477.1) or (WP_022727477.1 and WP_022728495.1)

35. Beta-ketoacyl-ACP synthase (2) (KAS15), EC 2.3.1.180
   Acetyl-CoA + H+ + Malonyl-[acyl-carrier protein] → Acetoacetyl-ACP + CO2 + CoA  (cytosol)
   Genes: WP_022727445.1 or WP_022727475.1

36. Malonyl-ACP decarboxylase (MACPD), EC 4.1.1.87
   H+ + Malonyl-[acyl-carrier protein] → Acetyl-ACP + CO2  (cytosol)
   Genes: WP_022727445.1 or WP_022727475.1 or WP_022728495.1

37. 3-hydroxyacyl-CoA dehydrogenase (3-oxohexanoyl-CoA) (HACD2), EC 1.1.1.35
   3-Oxohexanoyl-CoA + H+ + NADH ⇌ (S)-3-Hydroxyhexanoyl-CoA + NAD+  (cytosol)
   Genes: WP_022727833.1 or WP_022729102.1

38. 3-hydroxyacyl-CoA dehydrogenase (3-oxohexanoyl-CoA) (HACD2i), EC 1.1.1.35
   (S)-3-Hydroxyhexanoyl-CoA + NAD+ → 3-Oxohexanoyl-CoA + H+ + NADH  (cytosol)
   Genes: WP_022727453.1 or WP_022728803.1

39. 3-hydroxyacyl-CoA dehydrogenase (3-oxooctanoyl-CoA) (HACD3), EC 1.1.1.35
   3-Oxooctanoyl-CoA + H+ + NADH ⇌ (S)-3-Hydroxyoctanoyl-CoA + NAD+  (cytosol)
   Genes: WP_022727833.1 or WP_022729102.1

40. 3-hydroxyacyl-CoA dehydrogenase (3-oxooctanoyl-CoA) (HACD3i), EC 1.1.1.35
   (S)-3-Hydroxyoctanoyl-CoA + NAD+ → 3-Oxooctanoyl-CoA + H+ + NADH  (cytosol)
   Genes: WP_022727453.1 or WP_022728803.1

41. 3-hydroxyacyl-CoA dehydrogenase (3-oxodecanoyl-CoA) (HACD4), EC 1.1.1.35
   3-Oxodecanoyl-CoA + H+ + NADH ⇌ (S)-3-Hydroxydecanoyl-CoA + NAD+  (cytosol)
   Genes: WP_022727833.1 or WP_022729102.1

42. 3-hydroxyacyl-CoA dehydrogenase (3-oxodecanoyl-CoA) (HACD4i), EC 1.1.1.35
   (S)-3-Hydroxydecanoyl-CoA + NAD+ → 3-Oxodecanoyl-CoA + H+ + NADH  (cytosol)
   Genes: WP_022727453.1 or WP_022728803.1

43. 3-hydroxyacyl-CoA dehydrogenase (3-oxododecanoyl-CoA) (HACD5), EC 1.1.1.35
   3-Oxododecanoyl-CoA + H+ + NADH ⇌ (S)-3-Hydroxydodecanoyl-CoA + NAD+  (cytosol)
   Genes: WP_022727833.1 or WP_022729102.1

44. 3-hydroxyacyl-CoA dehydrogenase (3-oxododecanoyl-CoA) (HACD5i), EC 1.1.1.35
   (S)-3-Hydroxydodecanoyl-CoA + NAD+ → 3-Oxododecanoyl-CoA + H+ + NADH  (cytosol)
   Genes: WP_022727453.1 or WP_022728803.1

45. 3-hydroxyacyl-CoA dehydrogenase (3-oxotetradecanoyl-CoA) (HACD6), EC 1.1.1.35
   3-Oxotetradecanoyl-CoA + H+ + NADH ⇌ (S)-3-Hydroxytetradecanoyl-CoA + NAD+  (cytosol)
   Genes: WP_022727833.1 or WP_022729102.1

46. 3-hydroxyacyl-CoA dehydrogenase (3-oxotetradecanoyl-CoA) (HACD6i), EC 1.1.1.35
   (S)-3-Hydroxytetradecanoyl-CoA + NAD+ → 3-Oxotetradecanoyl-CoA + H+ + NADH  (cytosol)
   Genes: WP_022727453.1 or WP_022728803.1

47. 3-hydroxyacyl-CoA dehydrogenase (3-oxohexadecanoyl-CoA) (HACD7), EC 1.1.1.35
   3-Oxohexadecanoyl-CoA + H+ + NADH ⇌ (S)-3-Hydroxyhexadecanoyl-CoA + NAD+  (cytosol)
   Genes: WP_022727833.1 or WP_022729102.1

48. 3-hydroxyacyl-CoA dehydrogenase (3-oxohexadecanoyl-CoA) (HACD7i), EC 1.1.1.35
   (S)-3-Hydroxyhexadecanoyl-CoA + NAD+ → 3-Oxohexadecanoyl-CoA + H+ + NADH  (cytosol)
   Genes: WP_022727453.1 or WP_022728803.1

49. 3-hydroxyacyl-CoA dehydrogenase (3-oxooctadecanoyl-CoA), peroxisomal (HACD8), EC 1.1.1.35
   3-Oxooctadecanoyl-CoA + H+ + NADH ⇌ (S)-3-Hydroxyoctadecanoyl-CoA + NAD+  (cytosol)
   Genes: WP_022727833.1 or WP_022729102.1

50. 3-hydroxyacyl-CoA dehydrogenase (3-oxooctadecanoyl-CoA) (HACD8i), EC 1.1.1.35
   (S)-3-Hydroxyoctadecanoyl-CoA + NAD+ → 3-Oxooctadecanoyl-CoA + H+ + NADH  (cytosol)
   Genes: WP_022727453.1 or WP_022728803.1

Genes: WP_022727633.1, WP_022730040.1, WP_022727586.1, WP_022727868.1, WP_022728326.1, WP_022728327.1, WP_022727071.1, WP_022728941.1, WP_022730034.1, WP_022727445.1, WP_022727475.1, WP_022728495.1, WP_022727476.1, WP_022727477.1, WP_022728494.1, WP_022729968.1, WP_026988945.1, WP_022727453.1, WP_022727572.1, WP_022728803.1, WP_022729351.1, WP_022728432.1, WP_022727833.1, WP_022729102.1, WP_022727478.1